# RNA biosynthesis > DNA-dependent RNA polymerase (Pol) complexes > Pol I catalytic subunits > subunit 2

Organism: Cyanidioschyzon merolae
Source: MapMan bin assignment (Mercator4 X4, Ensembl Plants 39)

Genes assigned to this bin (1):
- CYME_CMS114C (RNA polymerase I second largest subunit)

Identifier: 15.1.1.2
Parent bin: RNA biosynthesis > DNA-dependent RNA polymerase (Pol) complexes > Pol I catalytic subunits
